AMP biosynthesis via de novo pathway in Acinetobacter bouvetii DSM 14964 = CIP 107468

Class: Purine metabolism. Proteins placed by automatic annotation (unreviewed entries).

Sub-pathway: AMP from IMP
Step 1 of 2: adenylosuccinate synthase (EC 6.3.4.4). Genes: purA (F941_02081, N9C9S7)
  IMP + L-aspartate + GTP = N(6)-(1,2-dicarboxyethyl)-AMP + GDP + phosphate + 2 H(+) [RHEA:15753]
Step 2 of 2: adenylosuccinate lyase (EC 4.3.2.2). Genes: F941_01177 (N9CBC5)
  (2S)-2-[5-amino-1-(5-phospho-beta-D-ribosyl)imidazole-4-carboxamido]succinate = 5-amino-1-(5-phospho-beta-D-ribosyl)imidazole-4-carboxamide + fumarate [RHEA:23920]
  N(6)-(1,2-dicarboxyethyl)-AMP = fumarate + AMP [RHEA:16853]
